Thymidylate biosynthesis in Atribacter laminatus RT761

Genome GCF_015775515.1 (Other_Bacteria); 4 of 7 orthologous groups present.

- NrdD, Anaerobic ribonucleoside-triphosphate reductase (COG1328; EC 1.1.98.6): RT761_RS02970 (WP_218112599.1, 700 aa)
  a ribonucleoside 5'-triphosphate + formate + H(+) = a 2'-deoxyribonucleoside 5'-triphosphate + CO2 + H2O
- Dut, dUTP pyrophosphatase (dUTPase) (COG0756; EC 3.6.1.23): RT761_RS02170 (WP_218112453.1, 144 aa)
  dUTP + H2O = dUMP + diphosphate + H(+)
- ThyX, Thymidylate synthase, FAD-dependent (COG1351; EC 2.1.1.148): RT761_RS10300 (WP_218111335.1, 218 aa)
  dUMP + (6R)-5,10-methylene-5,6,7,8-tetrahydrofolate + NADPH + H(+) = dTMP + (6S)-5,6,7,8-tetrahydrofolate + NADP(+)
- Tmk, Thymidylate kinase (COG0125; EC 2.7.4.9): RT761_RS06225 (WP_218113207.1, 221 aa), RT761_RS07705 (WP_218110847.1, 222 aa)
  dTMP + ATP = dTDP + ADP
Not found in this genome: Dcd (COG0717), Dut2 (COG4508), ThyA (COG0207)
